Protoheme biosynthesis in Rosa chinensis

Class: Porphyrin-containing compound metabolism. Proteins placed by automatic annotation (unreviewed entries).

Sub-pathway: protoheme from protoporphyrin-IX
Step 1 of 1: protoporphyrin ferrochelatase (EC 4.98.1.1). Genes: RchiOBHm_Chr6g0272541 (A0A2P6PR91), RchiOBHm_Chr6g0310621 (A0A2P6Q164), RchiOBHm_Chr3g0448431 (A0A2P6R583)
  heme b + 2 H(+) = protoporphyrin IX + Fe(2+) [RHEA:22584]
